Regulon: OPUNC02G19600 targets
Species: Oryza punctata
Database: PlantRegMap
Method: promoter scan with the factor's binding motif, no further support

Genes with the motif in their promoter (645):
EPlOPUG00000000113, EPlOPUG00000000163, EPlOPUG00000000319, EPlOPUG00000000351, EPlOPUG00000000392, EPlOPUG00000000413, EPlOPUG00000000578, EPlOPUG00000000579, EPlOPUG00000000690, EPlOPUG00000000692, EPlOPUG00000000788, EPlOPUG00000000817, EPlOPUG00000001014, EPlOPUG00000001016, EPlOPUG00000001104, EPlOPUG00000001337, EPlOPUG00000001446, EPlOPUG00000001463, EPlOPUG00000001465, EPlOPUG00000001510, EPlOPUG00000001549, EPlOPUG00000001612, EPlOPUG00000001635, EPlOPUG00000001653, EPlOPUG00000001655,
EPlOPUG00000001758, EPlOPUG00000001765, EPlOPUG00000001869, EPlOPUG00000001871, EPlOPUG00000001901, EPlOPUG00000001955, EPlOPUG00000001957, EPlOPUG00000001984, EPlOPUG00000002120, EPlOPUG00000002136, EPlOPUG00000002240, EPlOPUG00000002241, EPlOPUG00000002266, EPlOPUG00000002379, EPlOPUG00000002380, EPlOPUG00000002381, EPlOPUG00000002396, EPlOPUG00000002409, EPlOPUG00000002478, EPlOPUG00000002529, EPlOPUG00000002545, EPlOPUG00000002556, EPlOPUG00000002734, EPlOPUG00000002761, EPlOPUG00000002770,
EPlOPUG00000002787, EPlOPUG00000002794, EPlOPUG00000002869, EPlOPUG00000002931, EPlOPUG00000003092, EPlOPUG00000003154, EPlOPUG00000003195, EPlOPUG00000003308, EPlOPUG00000003309, EPlOPUG00000003365, EPlOPUG00000003511, EPlOPUG00000003622, EPlOPUG00000003633, EPlOPUG00000003660, EPlOPUG00000003727, EPlOPUG00000003916, EPlOPUG00000004016, EPlOPUG00000004232, EPlOPUG00000004276, EPlOPUG00000004277, EPlOPUG00000004293, EPlOPUG00000004301, EPlOPUG00000004338, EPlOPUG00000004349, EPlOPUG00000004486,
EPlOPUG00000004496, EPlOPUG00000004524, EPlOPUG00000004547, EPlOPUG00000004549, EPlOPUG00000004604, EPlOPUG00000004720, EPlOPUG00000004785, EPlOPUG00000004896, EPlOPUG00000004945, EPlOPUG00000005027, EPlOPUG00000005059, EPlOPUG00000005105, EPlOPUG00000005181, OPUNC01G00390, OPUNC01G01720, OPUNC01G01730, OPUNC01G02010, OPUNC01G02580, OPUNC01G02830, OPUNC01G03310, OPUNC01G04530, OPUNC01G04630, OPUNC01G05530, OPUNC01G06670, OPUNC01G06920,
OPUNC01G07240, OPUNC01G08790, OPUNC01G09150, OPUNC01G09160, OPUNC01G09370, OPUNC01G10260, OPUNC01G10500, OPUNC01G10750, OPUNC01G11080, OPUNC01G11700, OPUNC01G12390, OPUNC01G12540, OPUNC01G15350, OPUNC01G16290, OPUNC01G16730, OPUNC01G17430, OPUNC01G18870, OPUNC01G19970, OPUNC01G20010, OPUNC01G20070, OPUNC01G20970, OPUNC01G22200, OPUNC01G22580, OPUNC01G23250, OPUNC01G23790,
OPUNC01G25290, OPUNC01G25920, OPUNC01G26620, OPUNC01G27090, OPUNC01G27290, OPUNC01G28990, OPUNC01G29200, OPUNC01G30760, OPUNC01G30910, OPUNC01G32750, OPUNC01G33000, OPUNC01G33510, OPUNC01G33730, OPUNC01G34130, OPUNC01G34490, OPUNC01G34870, OPUNC01G34880, OPUNC01G36260, OPUNC01G36830, OPUNC01G37390, OPUNC01G38440, OPUNC01G38480, OPUNC01G38550, OPUNC01G38740, OPUNC01G38860,
OPUNC01G38920, OPUNC01G39470, OPUNC01G40600, OPUNC01G40630, OPUNC01G41140, OPUNC01G41280, OPUNC01G43100, OPUNC01G43630, OPUNC01G43690, OPUNC01G43740, OPUNC01G44540, OPUNC01G44890, OPUNC02G00040, OPUNC02G00140, OPUNC02G00900, OPUNC02G01110, OPUNC02G01120, OPUNC02G01820, OPUNC02G03350, OPUNC02G04020, OPUNC02G04060, OPUNC02G04720, OPUNC02G05650, OPUNC02G05660, OPUNC02G06040,
OPUNC02G06670, OPUNC02G06830, OPUNC02G07020, OPUNC02G09500, OPUNC02G09840, OPUNC02G11110, OPUNC02G11390, OPUNC02G11940, OPUNC02G11990, OPUNC02G12090, OPUNC02G12100, OPUNC02G12200, OPUNC02G13030, OPUNC02G14150, OPUNC02G14380, OPUNC02G14400, OPUNC02G14410, OPUNC02G15110, OPUNC02G15620, OPUNC02G16660, OPUNC02G17370, OPUNC02G17480, OPUNC02G18830, OPUNC02G21550, OPUNC02G22580,
OPUNC02G22690, OPUNC02G23090, OPUNC02G23540, OPUNC02G23810, OPUNC02G25420, OPUNC02G29140, OPUNC02G29290, OPUNC02G30200, OPUNC02G30720, OPUNC02G30780, OPUNC02G32130, OPUNC02G33490, OPUNC02G33770, OPUNC03G00070, OPUNC03G00120, OPUNC03G01660, OPUNC03G01780, OPUNC03G02090, OPUNC03G02770, OPUNC03G03310, OPUNC03G03320, OPUNC03G03840, OPUNC03G03880, OPUNC03G04680, OPUNC03G04850,
OPUNC03G05040, OPUNC03G05640, OPUNC03G05840, OPUNC03G06020, OPUNC03G08260, OPUNC03G09370, OPUNC03G09560, OPUNC03G09760, OPUNC03G10300, OPUNC03G12700, OPUNC03G13050, OPUNC03G13590, OPUNC03G14640, OPUNC03G14770, OPUNC03G15620, OPUNC03G17610, OPUNC03G18430, OPUNC03G19230, OPUNC03G19470, OPUNC03G19950, OPUNC03G20080, OPUNC03G20740, OPUNC03G21390, OPUNC03G21460, OPUNC03G22270,
OPUNC03G22790, OPUNC03G23400, OPUNC03G24150, OPUNC03G24300, OPUNC03G24770, OPUNC03G25150, OPUNC03G25970, OPUNC03G26160, OPUNC03G26670, OPUNC03G27550, OPUNC03G28520, OPUNC03G28900, OPUNC03G31530, OPUNC03G32640, OPUNC03G32800, OPUNC03G32880, OPUNC03G33400, OPUNC03G33410, OPUNC03G33640, OPUNC03G35890, OPUNC03G35900, OPUNC03G36420, OPUNC03G36430, OPUNC03G37880, OPUNC03G37960,
OPUNC04G00660, OPUNC04G00930, OPUNC04G01380, OPUNC04G01770, OPUNC04G01930, OPUNC04G02070, OPUNC04G03770, OPUNC04G04060, OPUNC04G04810, OPUNC04G04980, OPUNC04G05860, OPUNC04G07620, OPUNC04G08630, OPUNC04G08680, OPUNC04G08810, OPUNC04G09060, OPUNC04G10210, OPUNC04G10250, OPUNC04G10990, OPUNC04G11420, OPUNC04G11610, OPUNC04G11870, OPUNC04G11930, OPUNC04G12110, OPUNC04G12120,
OPUNC04G12210, OPUNC04G12290, OPUNC04G12850, OPUNC04G14210, OPUNC04G14770, OPUNC04G15720, OPUNC04G16070, OPUNC04G16310, OPUNC04G16320, OPUNC04G17030, OPUNC04G17720, OPUNC04G18360, OPUNC04G19860, OPUNC04G21300, OPUNC04G22100, OPUNC04G22140, OPUNC04G22200, OPUNC04G22810, OPUNC04G23320, OPUNC04G23390, OPUNC04G23640, OPUNC04G26300, OPUNC04G28270, OPUNC05G01760, OPUNC05G02150,
OPUNC05G02160, OPUNC05G02220, OPUNC05G03490, OPUNC05G04520, OPUNC05G05560, OPUNC05G05570, OPUNC05G06030, OPUNC05G06500, OPUNC05G07470, OPUNC05G09110, OPUNC05G09920, OPUNC05G09930, OPUNC05G09950, OPUNC05G10330, OPUNC05G10350, OPUNC05G11080, OPUNC05G11160, OPUNC05G11420, OPUNC05G11580, OPUNC05G11800, OPUNC05G12000, OPUNC05G13620, OPUNC05G14240, OPUNC05G14320, OPUNC05G15600,
OPUNC05G16460, OPUNC05G16690, OPUNC05G16920, OPUNC05G17010, OPUNC05G18120, OPUNC05G18900, OPUNC05G20340, OPUNC05G20660, OPUNC05G21360, OPUNC05G22280, OPUNC05G22800, OPUNC05G22980, OPUNC05G23760, OPUNC05G23980, OPUNC05G24160, OPUNC05G24650, OPUNC05G25030, OPUNC05G25210, OPUNC06G00560, OPUNC06G02870, OPUNC06G03140, OPUNC06G03570, OPUNC06G04350, OPUNC06G04560, OPUNC06G05140,
OPUNC06G05210, OPUNC06G05340, OPUNC06G06060, OPUNC06G07080, OPUNC06G09350, OPUNC06G11250, OPUNC06G11680, OPUNC06G12120, OPUNC06G13760, OPUNC06G14320, OPUNC06G14540, OPUNC06G14580, OPUNC06G15150, OPUNC06G15210, OPUNC06G16360, OPUNC06G16740, OPUNC06G17220, OPUNC06G17530, OPUNC06G18290, OPUNC06G18580, OPUNC06G19460, OPUNC06G20060, OPUNC06G20310, OPUNC06G21270, OPUNC06G21540,
OPUNC06G22020, OPUNC06G22200, OPUNC06G22470, OPUNC06G22640, OPUNC06G23250, OPUNC06G23360, OPUNC06G25600, OPUNC06G25670, OPUNC07G00420, OPUNC07G01170, OPUNC07G01600, OPUNC07G02350, OPUNC07G02370, OPUNC07G03720, OPUNC07G03730, OPUNC07G03970, OPUNC07G04350, OPUNC07G04370, OPUNC07G05310, OPUNC07G05460, OPUNC07G06070, OPUNC07G06400, OPUNC07G08290, OPUNC07G08610, OPUNC07G08640,
OPUNC07G09120, OPUNC07G09300, OPUNC07G09410, OPUNC07G11420, OPUNC07G12120, OPUNC07G12820, OPUNC07G12830, OPUNC07G12850, OPUNC07G13290, OPUNC07G15080, OPUNC07G15590, OPUNC07G16500, OPUNC07G16570, OPUNC07G17340, OPUNC07G17860, OPUNC07G18790, OPUNC07G19970, OPUNC07G20000, OPUNC07G20290, OPUNC07G20840, OPUNC07G21450, OPUNC07G21620, OPUNC07G21700, OPUNC07G22020, OPUNC07G22050,
OPUNC07G24100, OPUNC07G24270, OPUNC07G24360, OPUNC07G24370, OPUNC07G24510, OPUNC07G25400, OPUNC07G25510, OPUNC07G25830, OPUNC08G00650, OPUNC08G01120, OPUNC08G01250, OPUNC08G01370, OPUNC08G02430, OPUNC08G03080, OPUNC08G03280, OPUNC08G03580, OPUNC08G04290, OPUNC08G04690, OPUNC08G05800, OPUNC08G06400, OPUNC08G09340, OPUNC08G09460, OPUNC08G10430, OPUNC08G11040, OPUNC08G11300,
OPUNC08G11390, OPUNC08G11460, OPUNC08G11630, OPUNC08G11660, OPUNC08G11670, OPUNC08G12110, OPUNC08G12290, OPUNC08G12840, OPUNC08G15030, OPUNC08G15040, OPUNC08G15480, OPUNC08G15550, OPUNC08G16460, OPUNC08G16810, OPUNC08G17810, OPUNC08G18190, OPUNC08G18200, OPUNC08G18960, OPUNC08G18990, OPUNC08G19420, OPUNC08G19730, OPUNC08G20750, OPUNC08G20760, OPUNC08G21050, OPUNC08G21210,
OPUNC08G21740, OPUNC08G21880, OPUNC08G21980, OPUNC08G21990, OPUNC09G00450, OPUNC09G00730, OPUNC09G01540, OPUNC09G01550, OPUNC09G02410, OPUNC09G03940, OPUNC09G04130, OPUNC09G04200, OPUNC09G04390, OPUNC09G05590, OPUNC09G05680, OPUNC09G05690, OPUNC09G05720, OPUNC09G07210, OPUNC09G09800, OPUNC09G10300, OPUNC09G10320, OPUNC09G11330, OPUNC09G11420, OPUNC09G11750, OPUNC09G12330,
OPUNC09G13220, OPUNC09G13240, OPUNC09G13440, OPUNC09G14370, OPUNC09G14800, OPUNC09G15150, OPUNC09G15510, OPUNC09G17910, OPUNC09G17960, OPUNC10G00710, OPUNC10G00800, OPUNC10G01260, OPUNC10G02760, OPUNC10G03270, OPUNC10G04070, OPUNC10G04480, OPUNC10G04850, OPUNC10G05570, OPUNC10G07540, OPUNC10G07850, OPUNC10G08470, OPUNC10G09090, OPUNC10G09180, OPUNC10G09310, OPUNC10G10680,
OPUNC10G11300, OPUNC10G11460, OPUNC10G11700, OPUNC10G11920, OPUNC10G12450, OPUNC10G13050, OPUNC10G14310, OPUNC10G14500, OPUNC10G14960, OPUNC10G15010, OPUNC10G15630, OPUNC10G15760, OPUNC10G15840, OPUNC10G16560, OPUNC10G17270, OPUNC10G17490, OPUNC11G01070, OPUNC11G02300, OPUNC11G02720, OPUNC11G03690, OPUNC11G04920, OPUNC11G05070, OPUNC11G05110, OPUNC11G05570, OPUNC11G06130,
OPUNC11G06170, OPUNC11G06580, OPUNC11G07570, OPUNC11G07630, OPUNC11G08010, OPUNC11G08420, OPUNC11G08770, OPUNC11G09330, OPUNC11G10070, OPUNC11G10440, OPUNC11G10510, OPUNC11G11820, OPUNC11G11900, OPUNC11G12550, OPUNC11G12840, OPUNC11G13510, OPUNC11G13520, OPUNC11G13990, OPUNC11G14000, OPUNC11G14010, OPUNC11G15130, OPUNC11G15430, OPUNC11G15470, OPUNC11G16170, OPUNC11G16270,
OPUNC11G16410, OPUNC11G16470, OPUNC11G17080, OPUNC11G17120, OPUNC12G00980, OPUNC12G01190, OPUNC12G02260, OPUNC12G02270, OPUNC12G02470, OPUNC12G02500, OPUNC12G03430, OPUNC12G03580, OPUNC12G03950, OPUNC12G04370, OPUNC12G04500, OPUNC12G04660, OPUNC12G05250, OPUNC12G05390, OPUNC12G05490, OPUNC12G05710, OPUNC12G06830, OPUNC12G07080, OPUNC12G07400, OPUNC12G07640, OPUNC12G08200,
OPUNC12G08250, OPUNC12G09380, OPUNC12G09640, OPUNC12G09920, OPUNC12G10120, OPUNC12G10540, OPUNC12G11840, OPUNC12G11850, OPUNC12G12070, OPUNC12G13400, OPUNC12G13630, OPUNC12G14580, OPUNC12G15540, OPUNC12G15710, OPUNC12G15790, OPUNC12G16180, OPUNC12G16320, OPUNC12G17640, OPUNC12G18490, OPUNC12G18600
